Organism: Ameiurus melas. Proteins placed by automatic annotation (unreviewed entries).

Sub-pathway: 5-amino-1-(5-phospho-D-ribosyl)imidazole from N(2)-formyl-N(1)-(5-phospho-D-ribosyl)glycinamide
Step 2 of 2: phosphoribosylformylglycinamidine cyclo-ligase (EC 6.3.3.1); phosphoribosylamine--glycine ligase (EC 6.3.4.13); phosphoribosylglycinamide formyltransferase 1 (EC 2.1.2.2). Genes: AMELA_G00229620 (A0A7J5ZWK5)
  2-formamido-N(1)-(5-O-phospho-beta-D-ribosyl)acetamidine + ATP = 5-amino-1-(5-phospho-beta-D-ribosyl)imidazole + ADP + phosphate + H(+) [RHEA:23032]
  5-phospho-beta-D-ribosylamine + glycine + ATP = N(1)-(5-phospho-beta-D-ribosyl)glycinamide + ADP + phosphate + H(+) [RHEA:17453]
  N(1)-(5-phospho-beta-D-ribosyl)glycinamide + (6R)-10-formyltetrahydrofolate = N(2)-formyl-N(1)-(5-phospho-beta-D-ribosyl)glycinamide + (6S)-5,6,7,8-tetrahydrofolate + H(+) [RHEA:15053]

Sub-pathway: 5-amino-1-(5-phospho-D-ribosyl)imidazole-4-carboxamide from 5-amino-1-(5-phospho-D-ribosyl)imidazole-4-carboxylate
Step 2 of 2: adenylosuccinate lyase (EC 4.3.2.2). Genes: AMELA_G00025630 (A0A7J6BCN1)
  N(6)-(1,2-dicarboxyethyl)-AMP = fumarate + AMP [RHEA:16853]
  (2S)-2-[5-amino-1-(5-phospho-beta-D-ribosyl)imidazole-4-carboxamido]succinate = 5-amino-1-(5-phospho-beta-D-ribosyl)imidazole-4-carboxamide + fumarate [RHEA:23920]

Sub-pathway: N(1)-(5-phospho-D-ribosyl)glycinamide from 5-phospho-alpha-D-ribose 1-diphosphate
Step 1 of 2: amidophosphoribosyltransferase (EC 2.4.2.14). Genes: AMELA_G00279170 (A0A7J5ZKD7)
  5-phospho-beta-D-ribosylamine + L-glutamate + diphosphate = 5-phospho-alpha-D-ribose 1-diphosphate + L-glutamine + H2O [RHEA:14905]

Not placed at a step:
Other members. Genes: AMELA_G00278870 (A0A7J5ZK81), AMELA_G00279180 (A0A7J5ZMW6)

Pathway: IMP biosynthesis via de novo pathway (purine metabolism) in Ameiurus melas.
